Hydrogen sulfide biosynthesis in Mycobacterium kyorinense

Class: Sulfur metabolism. Proteins placed by automatic annotation (unreviewed entries).

Sub-pathway: sulfite from sulfate
Step 1 of 3: sulfate adenylyltransferase (EC 2.7.7.4). Genes: cysD (AWC14_06920, A0A1X1XUL5)
  sulfate + ATP + H(+) = adenosine 5'-phosphosulfate + diphosphate [RHEA:18133]
Step 1 of 3: sulfate adenylyltransferase (EC 2.7.7.4); adenylyl-sulfate kinase (EC 2.7.1.25). Genes: cysN (AWC14_06925, A0A1X1XUC5)
  sulfate + ATP + H(+) = adenosine 5'-phosphosulfate + diphosphate [RHEA:18133]
  adenosine 5'-phosphosulfate + ATP = 3'-phosphoadenylyl sulfate + ADP + H(+) [RHEA:24152]
